Organism: Collimonas fungivorans Ter331. Proteins placed by automatic annotation (unreviewed entries).

Other members. Genes: acpP (CFU_2880, G0A9T3)

Pathway: KDO(2)-lipid A biosynthesis (glycolipid biosynthesis) in Collimonas fungivorans Ter331.
